Penicillin and cephalosporin biosynthesis - Singulisphaera acidiphila
KEGG pathway saci00311
Organism: Singulisphaera acidiphila (Prokaryotes > Bacteria > Planctomycetota > Singulisphaera)
The steps and any description are KEGG's general ones. This genome's genes are matched to them by orthology.
Class: Metabolism > Biosynthesis of other secondary metabolites

Reactions
- Penicillin => 6-Aminopenicillanate. Penicillin + H2O <=> Carboxylate + 6-Aminopenicillanate (R02170, EC 3.5.1.11). Catalysed by penicillin G amidase: Sinac_6391.
- Penicillin => Penicilloic acid. Penicillin + H2O <=> Penicilloic acid (R06363, EC 3.5.2.6). Catalysed by beta-lactamase class A: Sinac_7069, Sinac_0489.

Other genes on the map
- Sinac_2339: Acyl-coenzyme A:6-aminopenicillanic acid acyl-transferase [K19200]
